Alternate Carbon and Nitrogen source, Dipeptide Metabolism in Nitrospiraceae bacterium
Subsystem of Nitrospiraceae bacterium isolate NOB02 (Dengtongchu/Genome-metabolic-model), a genome-scale metabolic model of Nitrospiraceae bacterium. It holds 18 reactions and 3 genes.
The model file names no subsystems; reactions are grouped by the subsystem or pathway that their identifiers have in BiGG, VMH, KEGG or MetaCyc, so a group may be only a fragment of its pathway.

- L alaninylhistidine + H2O => L-Alanine + L-Histidine in the cytosol. Aminopeptidase  Ala His, encoded by MEX5281331_1.
- L alaninylleucine + H2O => L-Alanine + L-Leucine in the cytosol. Aminopeptidase  Ala Leu, encoded by MEX5281331_1.
- H2O + Leucylleucine <=> 2 L-Leucine in the cytosol. Hydrolysis of Leucylleucine in the small intestine for cellular uptake (EC 3.4.13), encoded by MEX5281331_1. MetaNetX MNXR101050.
- L alaninylthreonine + H2O => L-Alanine + L-Threonine in the cytosol. Aminopeptidase  Ala Thr, encoded by MEX5281331_1.
- L alaninyltryptophan + H2O => L-Alanine + L-Tryptophan in the cytosol. Aminopeptidase  Ala Trp, encoded by MEX5281331_1.
- L glycinylglutamine + H2O => L-Glutamine + Glycine in the cytosol. Aminopeptidase  Gly Gln, encoded by MEX5281331_1.
- L glycinylglutamate + H2O => L-Glutamate + Glycine in the cytosol. Aminopeptidase  Gly Glu, encoded by MEX5281331_1.
- L Glycinylmethionine + H2O => Glycine + L-Methionine in the cytosol. Aminopeptidase  Gly Met, encoded by MEX5281331_1.
- L glycinylserine + H2O => Glycine + L-Serine in the cytosol. Aminopeptidase  Gly Ser, encoded by MEX5281331_1.
- H2O + L histidinylglycine => Glycine + L-Histidine in the cytosol. Aminopeptidase  His Gly, encoded by MEX5281331_1.
- H2O + L histidinylhistidine => 2 L-Histidine in the cytosol. Aminopeptidase  His His, encoded by MEX5281331_1.
- Beta Alaninamide + H2O => Beta-Alanine + Ammonium in the cytosol. Beta Alaninamide amidohydrolase, encoded by MEX5280082_1 or MEX5283106_1.
- Beta alanylL alanine + H2O => D-Alanine + L-Alanine in the cytosol. Beta alanine L alanine dipeptidase, encoded by MEX5283106_1.
- Beta alanyl beta alanine + H2O => 2 D-Alanine in the cytosol. Beta alanine beta alanine dipeptidase, encoded by MEX5283106_1.
- Beta alanylL glycine + H2O => D-Alanine + Glycine in the cytosol. Beta alanine L glycine dipeptidase, encoded by MEX5283106_1.
- Beta alanylL leucine + H2O => D-Alanine + L-Leucine in the cytosol. Beta alanine L leucine dipeptidase, encoded by MEX5283106_1.
- Glycylglycine + H2O => 2 Glycine in the cytosol. Hydrolysis of glycylycine for uptake, encoded by MEX5281331_1. MetaNetX MNXR100345.
- Glycylphenylalanine + H2O => Glycine + L-Phenylalanine in the cytosol. Hydrolysis of glycylphenylalanine (EC 3.4.11.2), encoded by MEX5281331_1. MetaNetX MNXR143145.

Genes: MEX5281331_1, MEX5280082_1, MEX5283106_1